MapMan bin: Protein homeostasis > ubiquitin-proteasome system > 26S proteasome > 20S core particle > alpha-type components
Species: Arabidopsis thaliana
Database: MapMan bin assignment (PLAZA 5.0)
Identifier: 19.2.5.1.1
Parent bin: Protein homeostasis > ubiquitin-proteasome system > 26S proteasome > 20S core particle
Child terms with annotated genes: Protein homeostasis > ubiquitin-proteasome system > 26S proteasome > 20S core particle > alpha-type components > component alpha type-1 (2); Protein homeostasis > ubiquitin-proteasome system > 26S proteasome > 20S core particle > alpha-type components > component alpha type-2 (2); Protein homeostasis > ubiquitin-proteasome system > 26S proteasome > 20S core particle > alpha-type components > component alpha type-3 (1); Protein homeostasis > ubiquitin-proteasome system > 26S proteasome > 20S core particle > alpha-type components > component alpha type-4 (2); Protein homeostasis > ubiquitin-proteasome system > 26S proteasome > 20S core particle > alpha-type components > component alpha type-5 (2); Protein homeostasis > ubiquitin-proteasome system > 26S proteasome > 20S core particle > alpha-type components > component alpha type-6 (2); Protein homeostasis > ubiquitin-proteasome system > 26S proteasome > 20S core particle > alpha-type components > component alpha type-7 (1)

Protein homeostasis > ubiquitin-proteasome system > 26S proteasome > 20S core particle > alpha-type components > component alpha type-1 (2):
PAA1, PAA2

Protein homeostasis > ubiquitin-proteasome system > 26S proteasome > 20S core particle > alpha-type components > component alpha type-2 (2):
- AT1G79210 (N-terminal nucleophile aminohydrolases (Ntn hydrolases) superfamily protein)
- PAB1

Protein homeostasis > ubiquitin-proteasome system > 26S proteasome > 20S core particle > alpha-type components > component alpha type-3 (1):
PAC1

Protein homeostasis > ubiquitin-proteasome system > 26S proteasome > 20S core particle > alpha-type components > component alpha type-4 (2):
PAD1 PAD2

Protein homeostasis > ubiquitin-proteasome system > 26S proteasome > 20S core particle > alpha-type components > component alpha type-5 (2):
PAE1, PAE2

Protein homeostasis > ubiquitin-proteasome system > 26S proteasome > 20S core particle > alpha-type components > component alpha type-6 (2):
PAF2 PAF1

Protein homeostasis > ubiquitin-proteasome system > 26S proteasome > 20S core particle > alpha-type components > component alpha type-7 (1):
PAG1
